Protein homeostasis > ubiquitin-proteasome system > 26S proteasome > 20S core particle > alpha-type components > component alpha type-1
Hordeum vulgare, MapMan bin assignment (PLAZA 5.0)

Identifier: 19.2.5.1.1.1
Parent bin: Protein homeostasis > ubiquitin-proteasome system > 26S proteasome > 20S core particle > alpha-type components

Genes assigned to this bin (2):
- Horvu_MOREX_4H01G446800
- Horvu_MOREX_2H01G210900
